Organism: Oropetium thomaeum
Source: MapMan bin assignment (PLAZA 5.0)

Genes assigned to this bin (2):
- Ot_Chr3_g18554
- Ot_Chr9_g14682

MapMan bin: Protein translocation > nucleus > nucleocytoplasmic transport > RanGDP-specific nuclear import factor (NTF2)
Identifier: 23.5.1.6
Parent bin: Protein translocation > nucleus > nucleocytoplasmic transport
